# Integrin signaling - Anolis sagrei ordinatus (Brown anole)
KEGG pathway asao04518
Organism: Anolis sagrei ordinatus (Brown anole) (Eukaryotes > Animals > Reptiles > Squamata)
The steps and any description are KEGG's general ones. This genome's genes are matched to them by orthology.

[Interactions and regulation (reference wiring, genes placed by orthology)]
  LAMC3 group (LAMC3, LAMB4, LAMA2, LAMA1, LAMA5, LAMA3, LAMA4, LAMB1, LAMB2, LAMB3, LAMC1, LAMC2, 132769463 [LAMB2]) activates the complex of ITGB1 + ITGA3.
  VCAM1 activates the complex of ITGA9 + ITGB1.
  FN1 activates the complex of ITGB1 + ITGA5.
  FN1 activates the complex of ITGAV + ITGB1.
  COL1A1 group (COL1A1, COL1A2, COL2A1, COL4A5, COL4A3, COL4A4, COL4A2, COL4A1, COL6A2, COL6A1, COL6A3, COL9A1, COL9A3, COL9A2, 132763216 [COL4A], 132778637 [COL6A], 132778638 [COL6A], 132779666 [COL6A]) activates the complex of ITGB1 + ITGA1.
  LAMC3 group activates the complex of ITGB1 + ITGA1.
  COL1A1 group activates the complex of ITGA2 + ITGB1.
  LAMC3 group activates the complex of ITGA2 + ITGB1.
  CHAD activates the complex of ITGA2 + ITGB1.
  RELN activates the complex of ITGB1 + ITGA3.
  THBS2 group (THBS2, THBS3, THBS4, COMP, THBS1) activates the complex of ITGB1 + ITGA3.
  LAMC3 group activates the complex of ITGB1 + ITGA6.
  SPP1 activates the complex of ITGA9 + ITGB1.
  TNC group (TNC, TNXB, TNN, TNR) activates the complex of ITGA9 + ITGB1.
  VCAM1 activates the complex of ITGB1 + ITGA4.
  ICAM4 activates the complex of ITGB1 + ITGA4.
  MADCAM1 activates the complex of ITGB1 + ITGA4.
  132783300 [CDH1] activates ITGB7.
  ICAM4 activates the complex of ITGAL + ITGB2.
  C3 group (C3, 132765496 [C3], 132768035 [C3], 132768036 [C3], 132768040 [C3]) activates ITGB2.
  ICAM4 activates ITGB2.
  FGA/FGB/FGG activates ITGB2.
  FN1 activates the complex of ITGA8 + ITGB1.
  VTN activates the complex of ITGA8 + ITGB1.
  TNC group activates the complex of ITGA8 + ITGB1.
  FBN1 activates the complex of ITGB1 + ITGA5.
  SPP1 activates the complex of ITGB1 + ITGA5.
  THBS2 group activates the complex of ITGB1 + ITGA5.
  SPP1 activates the complex of ITGAV + ITGB1.
  VTN activates the complex of ITGAV + ITGB1.
  VTN activates the complex of ITGAV + ITGB3.
  FN1 activates the complex of ITGAV + ITGB3.
  VWF activates the complex of ITGAV + ITGB3.
  SPP1 activates the complex of ITGAV + ITGB3.
  COL1A1 group activates the complex of ITGA10 + ITGB1.
  COL1A1 group activates the complex of ITGA11 + ITGB1.
  LAMC3 group activates the complex of ITGB1 + ITGA7.
  LAMC3 group activates the complex of ITGA6 + ITGB4.
  FN1 activates the complex of ITGA4 + ITGB7.
  FN1 activates the complex of ITGB1 + ITGA4.
  SPP1 activates the complex of ITGB1 + ITGA4.
  THBS2 group activates the complex of ITGB1 + ITGA4.
  MADCAM1 activates the complex of ITGA4 + ITGB7.
  VCAM1 activates the complex of ITGA4 + ITGB7.
  C3 group activates ITGB2.
  ICAM4 activates ITGB2.
  FGA/FGB/FGG activates ITGB2.
  VCAM1 activates the complex of 132777755 [ITGAD] + ITGB2.
  FGA/FGB/FGG activates the complex of 132777755 [ITGAD] + ITGB2.
  The complex of NPNT + FREM1/132773991 [FREM1_2] + FRAS1 activates the complex of ITGA8 + ITGB1.
  FN1 activates the complex of ITGA2B + ITGB3.
  VWF activates the complex of ITGA2B + ITGB3.
  THBS2 group activates the complex of ITGA2B + ITGB3.
  FGA/FGB/FGG activates the complex of ITGA2B + ITGB3.
  THBS2 group activates the complex of ITGAV + ITGB3.
  VTN activates the complex of ITGAV + ITGB5.
  IBSP activates the complex of ITGAV + ITGB5.
  SPP1 activates the complex of ITGAV + ITGB5.
  FGA/FGB/FGG activates the complex of ITGAV + ITGB3.
  TGFB1 activates the complex of ITGAV + ITGB5.
  SPP1 activates the complex of ITGA4 + ITGB7.
  FN1 activates the complex of 132777755 [ITGAD] + ITGB2.
  VTN activates the complex of ITGA2B + ITGB3.
  FN1 activates the complex of ITGB6 + ITGAV.
  TNC group activates the complex of ITGB6 + ITGAV.
  FN1 activates the complex of ITGB8 + ITGAV.
  TGFB1 activates the complex of ITGB6 + ITGAV.
  TGFB1 activates the complex of ITGB8 + ITGAV.
  CHAD group (LAMC3, CHAD, COL1A1, COL1A2, COL2A1, COL4A5, COL4A3, COL4A4, COL4A2, COL4A1, COL6A2, COL6A1, COL6A3, COL9A1, COL9A3, COL9A2, THBS2, THBS3, THBS4, COMP, FREM1, FBN1, FGA, FGB, FGG, LAMB4, FN1, NPNT, LAMA2, LAMA1, TNC, TNXB, TNN, TNR, IBSP, ICAM4, LAMA5, LAMA3, LAMA4, LAMB1, LAMB2, LAMB3, LAMC1, LAMC2, RELN, SPP1, TGFB1, THBS1, C3, VCAM1, VTN, VWF, FRAS1, MADCAM1, 132763216 [COL4A], 132778637 [COL6A], 132778638 [COL6A], 132779666 [COL6A], 132773991 [FREM1_2], 132769463 [LAMB2], 132765496 [C3], 132768035 [C3], 132768036 [C3], 132768040 [C3], 132783300 [CDH1]) activates the complex of ITGB1 group (ITGB1, ITGB2, ITGB3, ITGB4, ITGB5, ITGB6, ITGB7, ITGB8) + ITGA11 group (ITGA11, ITGA6, ITGA1, ITGA2, ITGA2B, ITGA3, ITGA4, ITGA5, ITGA7, ITGA9, ITGAL, ITGAV, ITGA10, ITGA8, 132777755 [ITGAD]).
  The complex of ITGB1 group + ITGA11 group activates FLNA/FLNB, TLN2/TLN1, VCL, PXN, ACTN1/ACTN4, FERMT2/FERMT1/FERMT3, the complex of PARVA group (PARVA, PARVB, 132775542 [PARV], 132776471 [PARV]) + LIMS2/LIMS1/132762573 [LIMS1_2] + ILK, PTK2 and SRC.
  PXN activates ACTG1 group (ACTG1, ACTRT3, ACTB, 132762478 [ACTB_G1], 132762480 [ACTB_G1], 132762481 [ACTB_G1], 132762738 [ACTB_G1], 132764636 [ACTB_G1], 132764637 [ACTB_G1], 132764638 [ACTB_G1]).
  VCL activates ACTG1 group.
  TLN2/TLN1 activates ACTG1 group.
  FLNA/FLNB activates ACTG1 group.
  The complex of PARVA group + LIMS2/LIMS1/132762573 [LIMS1_2] + ILK activates ACTG1 group and ARHGEF6.
  ARHGEF6 activates RAC1/RAC2/RAC3 and CDC42.
  CDC42 indirectly activates ACTG1 group.
  RAC1/RAC2/RAC3 indirectly activates ACTG1 group.
  ACTN1/ACTN4 activates ACTG1 group.
  SRC activates PIK3R1 group (PIK3R1, PIK3R3, PIK3R2, PIK3CD, PIK3CA, PIK3CB, 132777499 [PIK3CA_B_D]).
  PIK3R1 group indirectly activates AKT3/AKT1/AKT2.
  AKT3/AKT1/AKT2 activates MTOR by phosphorylation.
  PTK2 activates PIK3R1 group.
  ILK inhibits GSK3B by phosphorylation.
  ILK activates AKT3/AKT1/AKT2 by phosphorylation.
  GSK3B inhibits CTNNB1 by phosphorylation.
  CTNNB1 indirectly activates CCND1/CCND3.
  EGF group (EGF, VEGFD, VEGFC, HGF, IGF1, PDGFA, PDGFB, PGF, PDGFD, PDGFC, VEGFA, VEGFB, 132780528 [VEGFA]) activates EGFR group (EGFR, ERBB2, FLT1, FLT4, IGF1R, MET, PDGFRA, PDGFRB, 132763093 [FLT1], 132776653 [KDR], 132777234 [KDR]).

[Genes]
  PIK3CD (132764817): phosphatidylinositol 4,5-bisphosphate 3-kinase catalytic subunit delta isoform [K00922; EC 2.7.1.153]
  PIK3CA (132770492): phosphatidylinositol 4,5-bisphosphate 3-kinase catalytic subunit alpha isoform [K00922; EC 2.7.1.153]
  PIK3CB (132770694): phosphatidylinositol 4,5-bisphosphate 3-kinase catalytic subunit beta isoform isoform X1 [K00922; EC 2.7.1.153]
  132777499: phosphatidylinositol 4,5-bisphosphate 3-kinase catalytic subunit alpha isoform-like isoform X1 [K00922; EC 2.7.1.153]
  CTNNB1 (132778597): catenin beta 1 [K02105]
  PIK3R1 (132767034): phosphatidylinositol 3-kinase regulatory subunit alpha isoform X1 [K02649]
  PIK3R3 (132773868): phosphatidylinositol 3-kinase regulatory subunit gamma isoform X1 [K02649]
  PIK3R2 (132780959): phosphatidylinositol 3-kinase regulatory subunit beta [K02649]
  GSK3B (132767946): glycogen synthase kinase-3 beta isoform X1 [K03083; EC 2.7.11.26]
  VWF (132776432): von Willebrand factor [K03900]
  FGA (132776788): fibrinogen alpha chain [K03903]
  FGB (132776789): fibrinogen beta chain [K03904]
  FGG (132776787): fibrinogen gamma chain [K03905]
  132765496: complement component 3 [K03990]
  C3 (132765510): complement C3 [K03990]
  132768035: complement component 3 [K03990]
  132768036: complement component 3 [K03990]
  132768040: complement component 3 [K03990]
  EGF (132776917): pro-epidermal growth factor [K04357]
  PDGFA (132780030): platelet-derived growth factor subunit A [K04359]
  EGFR (132778525): epidermal growth factor receptor [K04361; EC 2.7.10.1]
  PDGFRA (132776647): platelet-derived growth factor receptor alpha [K04363; EC 2.7.10.1]
  RAC1 (132782023): ras-related C3 botulinum toxin substrate 1 [K04392]
  CDC42 (132764663): cell division control protein 42 homolog isoform X1 [K04393]
  FLNA (132767835): filamin-A isoform X1 [K04437]
  AKT3 (132761223): RAC-gamma serine/threonine-protein kinase isoform X1 [K04456; EC 2.7.11.1]
  AKT1 (132761597): RAC-alpha serine/threonine-protein kinase [K04456; EC 2.7.11.1]
  AKT2 (132780129): RAC-beta serine/threonine-protein kinase [K04456; EC 2.7.11.1]
  CCND1 (132768969): G1/S-specific cyclin-D1 [K04503]
  THBS2 (132761143): thrombospondin-2 isoform X1 [K04659]
  THBS3 (132764123): thrombospondin-3 [K04659]
  THBS4 (132767040): thrombospondin-4 [K04659]
  COMP (132781124): cartilage oligomeric matrix protein [K04659]
  ERBB2 (132778279): receptor tyrosine-protein kinase erbB-2 [K05083; EC 2.7.10.1]
  IGF1R (132762556): insulin-like growth factor 1 receptor [K05087; EC 2.7.10.1]
  PDGFRB (132768948): platelet-derived growth factor receptor beta isoform X1 [K05089; EC 2.7.10.1]
  132763093: vascular endothelial growth factor receptor kdr-like [K05096; EC 2.7.10.1]
  FLT1 (132772117): vascular endothelial growth factor receptor 1 [K05096; EC 2.7.10.1]
  FLT4 (132768941): vascular endothelial growth factor receptor 3 isoform X1 [K05097; EC 2.7.10.1]
  132776653: vascular endothelial growth factor receptor 2-like [K05098; EC 2.7.10.1]
  132777234: vascular endothelial growth factor receptor 2-like [K05098; EC 2.7.10.1]
  MET (132776257): hepatocyte growth factor receptor [K05099; EC 2.7.10.1]
  VEGFA (132761296): vascular endothelial growth factor A, long form isoform X1 [K05448]
  VEGFB (132764415): vascular endothelial growth factor B [K05448]
  132780528: vascular endothelial growth factor A [K05448]
  VEGFD (132771690): vascular endothelial growth factor D [K05449]
  VEGFC (132776719): vascular endothelial growth factor C isoform X1 [K05449]
  PDGFD (132772192): LOW QUALITY PROTEIN: platelet-derived growth factor D [K05450]
  PDGFC (132776776): platelet-derived growth factor C [K05450]
  IGF1 (132775850): insulin-like growth factor I isoform X1 [K05459]
  HGF (132776534): hepatocyte growth factor isoform X1 [K05460]
  LAMC1 (132774398): laminin, gamma 1 [K05635]
  LAMB1 (132776580): laminin, beta 1 [K05636]
  LAMA2 (132760961): laminin, alpha 1/2 [K05637]
  LAMA1 (132774727): laminin, alpha 1/2 [K05637]
  132783300: B-cadherin-like [K05689]
  132762478: actin, cytoplasmic type 5 [K05692]
  132762480: actin-like [K05692]
  132762481: actin, clone 302-like isoform X1 [K05692]
  132762738: actin, clone 302-like [K05692]
  132764636: actin, clone 302-like [K05692]
  132764637: actin, clone 302-like [K05692]
  132764638: actin, clone 302-like [K05692]
  ACTG1 (132768424): actin, cytoplasmic 2 [K05692]
  ACTRT3 (132770522): actin-related protein T3 isoform X1 [K05692]
  ACTB (132780002): actin, cytoplasmic 1 [K05692]
  ACTN1 (132767304): actinin alpha 1/4 [K05699]
  ACTN4 (132782175): actinin alpha 1/4 [K05699]
  VCL (132771304): vinculin [K05700]
  SRC (132773197): proto-oncogene tyrosine-protein kinase Src isoform X1 [K05704; EC 2.7.10.2]
  FN1 (132778446): fibronectin isoform X1 [K05717]
  ITGAL (132777775): LOW QUALITY PROTEIN: integrin alpha-L [K05718]
  ITGB1 (132778950): integrin beta-1 [K05719]
  PTK2 (132775134): focal adhesion kinase 1 isoform X1 [K05725; EC 2.7.10.2]
  ARHGEF6 (132763071): Rho guanine nucleotide exchange factor 6 [K05729]
  PXN (132781283): paxillin isoform X1 [K05760]
  COL1A1 (132778144): collagen type I alpha [K06236]
  COL1A2 (132778840): collagen type I alpha [K06236]
  COL4A5 (132762953): collagen type IV alpha [K06237]
  132763216: collagen type IV alpha [K06237]
  COL4A3 (132770663): collagen type IV alpha [K06237]
  COL4A4 (132770664): collagen type IV alpha [K06237]
  COL4A2 (132781053): collagen type IV alpha [K06237]
  COL4A1 (132781061): collagen type IV alpha [K06237]
  COL6A2 (132769926): collagen type VI alpha [K06238]
  132778637: collagen type VI alpha [K06238]
  132778638: collagen type VI alpha [K06238]
  132779666: collagen type VI alpha [K06238]
  COL6A1 (132779699): collagen type VI alpha [K06238]
  COL6A3 (132779899): collagen type VI alpha [K06238]
  LAMA5 (132772769): laminin, alpha 3/5 [K06240]
  LAMA3 (132773489): laminin, alpha 3/5 [K06240]
  LAMA4 (132760880): laminin, alpha 4 [K06241]
  LAMB2 (132769462): laminin, beta 2 [K06243]
  132769463: laminin, beta 2 [K06243]
  LAMB3 (132773586): laminin, beta 3 [K06244]
  LAMB4 (132776581): laminin, beta 4 [K06245]
  LAMC2 (132774399): laminin, gamma 2 [K06246]
  LAMC3 (132763844): laminin, gamma 3 [K06247]
  CHAD (132768663): chondroadherin [K06248]
  RELN (132776555): reelin [K06249; EC 3.4.21.-]
  SPP1 (132777017): secreted phosphoprotein 1 [K06250]
  VTN (132763357): vitronectin [K06251]
  TNC (132763651): tenascin [K06252]
  TNXB (132765717): tenascin [K06252]
  TNN (132773434): tenascin [K06252]
  TNR (132774363): tenascin [K06252]
  IBSP (132775495): integrin binding sialoprotein [K06253]
  TLN2 (132762784): talin [K06271]
  TLN1 (132768827): talin [K06271]
  ILK (132772354): integrin-linked protein kinase isoform X1 [K06272; EC 2.7.11.1]
  PARVA (132769927): parvin [K06275]
  132775542: parvin [K06275]
  132776471: parvin [K06275]
  PARVB (132776473): parvin [K06275]
  ITGB2 (132780121): integrin beta-2 [K06464]
  ITGA2B (132778343): integrin alpha-IIb [K06476]
  ITGA1 (132766976): integrin alpha-1 [K06480]
  ITGA2 (132766978): integrin alpha-2 [K06481]
  ITGA3 (132778146): integrin alpha-3 isoform X1 [K06482]
  ITGA4 (132777614): integrin alpha-4 [K06483]
  ITGA5 (132767747): integrin alpha-5 [K06484]
  ITGA6 (132776933): integrin alpha-6 isoform X1 [K06485]
  ITGAV (132768155): integrin alpha-V [K06487]
  ITGB3 (132778319): integrin beta-3 [K06493]
  ITGB4 (132768608): integrin beta-4 isoform X1 [K06525]
  VCAM1 (132774179): vascular cell adhesion protein 1 [K06527]
  ICAM4 (132767913): intercellular adhesion molecule 4 [K06581]
  ITGA7 (132768237): integrin alpha 7 [K06583]
  ITGA8 (132778883): integrin alpha 8 [K06584]
  ITGA9 (132779657): integrin alpha 9 [K06585]
  ITGA10 (132764048): integrin alpha 10 [K06586]
  ITGA11 (132762425): integrin alpha 11 [K06587]
  ITGB5 (132774700): integrin beta-5 [K06588]
  ITGB6 (132776271): integrin beta 6 [K06589]
  ITGB7 (132767698): integrin beta 7 [K06590]
  ITGB8 (132778786): integrin beta 8 [K06591]
  132777755: integrin alpha-M-like [K06594]
  MADCAM1 (132781480): mucosal vascular addressin cell adhesion molecule 1 [K06779]
  NPNT (132776944): nephronectin [K06824]
  FBN1 (132762721): fibrillin-1 [K06825]
  MTOR (132764798): serine/threonine-protein kinase mTOR isoform X1 [K07203; EC 2.7.11.1]
  RAC2 (132775913): ras-related C3 botulinum toxin substrate 2 [K07860]
  RAC3 (132768694): ras-related C3 botulinum toxin substrate 3 [K07861]
  COL9A1 (132760716): collagen type IX alpha [K08131]
  COL9A3 (132773053): collagen type IX alpha [K08131]
  COL9A2 (132780811): collagen type IX alpha [K08131]
  CCND3 (132773669): G1/S-specific cyclin-D3 [K10152]
  TGFB1 (132780051): transforming growth factor beta-1 proprotein [K13375]
  THBS1 (132765864): thrombospondin-1 [K16857]
  PGF (132764417): placenta growth factor isoform X1 [K16859]
  FERMT1 (132781418): fermitin family homolog 1 isoform X1 [K17082]
  FERMT2 (132760860): fermitin family homolog 2 isoform X1 [K17083]
  FERMT3 (132764420): kindlin 3 [K17084]
  PDGFB (132775954): platelet-derived growth factor subunit B isoform X1 [K17386]
  COL2A1 (132767710): collagen type II alpha [K19719]
  132762573: LIM and senescent cell antigen-like-containing domain protein 1 isoform X1 [K23354]
  LIMS2 (132770806): LIM and senescent cell antigen-like-containing domain protein 2 isoform X1 [K23354]
  LIMS1 (132771546): LIM and senescent cell antigen-like-containing domain protein 1 isoform X1 [K23354]
  FRAS1 (132777056): extracelluar matrix protein FRAS1 [K23379]
  FREM1 (132767418): FRAS1-related extracelluar matrix protein 1/2 [K23380]
  132773991: FRAS1-related extracelluar matrix protein 1/2 [K23380]
  FLNB (132769297): filamin-B [K27392]
